Pathway: Tyrosine metabolism - Komagataeibacter oboediens
KEGG pathway koi00350
Organism: Komagataeibacter oboediens (Prokaryotes > Bacteria > Alphaproteobacteria > Komagataeibacter)
Genes are placed on KEGG's reference pathway by orthology. The organism may not use every step.
Class: Metabolism > Amino acid metabolism

Reactions
  L-Tyrosine <=> 3-(4-Hydroxyphenyl)pyruvate. L-Tyrosine + 2-Oxoglutarate <=> 3-(4-Hydroxyphenyl)pyruvate + L-Glutamate (R00734, EC 2.6.1.1, 2.6.1.9). Catalysed by aspartate aminotransferase: LV478_09820, LV478_17355, LV478_17360; histidinol-phosphate aminotransferase: hisC (LV478_06785).
  3,4-Dihydroxy-L-phenylalanine => Dopamine. 3,4-Dihydroxy-L-phenylalanine <=> Dopamine + CO2 (R02080, EC 4.1.1.28). Catalysed by aromatic-L-amino-acid/L-tryptophan decarboxylase: LV478_16190.
  3,4-Dihydroxyphenylacetaldehyde => 3,4-Dihydroxyphenylacetate. 3,4-Dihydroxyphenylacetaldehyde + NAD+ + H2O <=> 3,4-Dihydroxyphenylacetate + NADH + H+ (R03300, EC 1.2.1.39). Catalysed by phenylacetaldehyde dehydrogenase: LV478_14515.
  L-Tyrosine => Tyramine. L-Tyrosine <=> Tyramine + CO2 (R00736, EC 4.1.1.28). Catalysed by aromatic-L-amino-acid/L-tryptophan decarboxylase: LV478_16190.
  4-Hydroxyphenylacetaldehyde <=> 4-Hydroxyphenylacetate. 4-Hydroxyphenylacetaldehyde + NAD+ + H2O <=> 4-Hydroxyphenylacetate + NADH + H+ (R02695, EC 1.2.1.39). Catalysed by phenylacetaldehyde dehydrogenase: LV478_14515.
  3-Fumarylpyruvate => Pyruvate + Fumarate. 3-Fumarylpyruvate + H2O <=> Fumarate + Pyruvate (R01085, EC 3.7.1.20). Catalysed by fumarylpyruvate hydrolase: LV478_05155.
  2,4-Dihydroxyhept-2-enedioate => Succinate semialdehyde. Succinate semialdehyde + Pyruvate <=> 2,4-Dihydroxyhept-2-enedioate (R01647, EC 4.1.2.52). Catalysed by 4-hydroxy-2-oxoheptanedioate aldolase: LV478_13010.
  Succinate semialdehyde => Succinate. Succinate semialdehyde + NAD+ + H2O <=> Succinate + NADH + H+ (R00713, EC 1.2.1.16). Catalysed by succinate-semialdehyde dehydrogenase / glutarate-semialdehyde dehydrogenase: LV478_12040, LV478_12710, LV478_13005, LV478_14885, LV478_16810, LV478_18430, LV478_00165.
  Succinate semialdehyde => Succinate. Succinate semialdehyde + NADP+ + H2O <=> Succinate + NADPH + H+ (R00714, EC 1.2.1.16, 1.2.1.79). Catalysed by succinate-semialdehyde dehydrogenase / glutarate-semialdehyde dehydrogenase: LV478_12040, LV478_12710, LV478_13005, LV478_14885, LV478_16810, LV478_18430, LV478_00165.
  3,4-Dihydroxyphenylethyleneglycol <=> 3,4-Dihydroxymandelaldehyde. 3,4-Dihydroxyphenylethyleneglycol + NAD+ <=> 3,4-Dihydroxymandelaldehyde + NADH + H+ (R04880, EC 1.1.1.1). Catalysed by S-(hydroxymethyl)glutathione dehydrogenase / alcohol dehydrogenase: LV478_15595; alcohol dehydrogenase, propanol-preferring: LV478_07130, LV478_14455, adhP (LV478_15260).
